Amino sugar and nucleotide sugar metabolism - Lodderomyces beijingensis
KEGG pathway lbg00520
Organism: Lodderomyces beijingensis (Eukaryotes > Fungi > Ascomycetes > Pichiomycetes)
Genes are placed on KEGG's reference pathway by orthology. The organism may not use every step.
Class: Metabolism > Glycan biosynthesis and metabolism

UDP-GlcNAc biosynthesis, eukaryotes, Fru-6P => UDP-GlcNAc (module M00892, complete in this genome)
1) D-Fructose 6-phosphate => D-Glucosamine 6-phosphate. L-Glutamine + D-Fructose 6-phosphate <=> L-Glutamate + D-Glucosamine 6-phosphate (R00768, EC 2.6.1.16). Catalysed by glutamine---fructose-6-phosphate transaminase (isomerizing): GFA1 (92208613).
2) D-Glucosamine 6-phosphate => N-Acetyl-D-glucosamine 6-phosphate. Acetyl-CoA + D-Glucosamine 6-phosphate <=> CoA + N-Acetyl-D-glucosamine 6-phosphate (R02058, EC 2.3.1.4). Catalysed by glucosamine-phosphate N-acetyltransferase: GNA1 (92209793).
3) N-Acetyl-D-glucosamine 6-phosphate <=> N-Acetyl-alpha-D-glucosamine 1-phosphate (R08193, EC 5.4.2.3). Catalysed by phosphoacetylglucosamine mutase: AGM1 (92206578).
4) N-Acetyl-alpha-D-glucosamine 1-phosphate => UDP-N-acetyl-alpha-D-glucosamine. UTP + N-Acetyl-alpha-D-glucosamine 1-phosphate <=> Diphosphate + UDP-N-acetyl-alpha-D-glucosamine (R00416, EC 2.7.7.23). Catalysed by UDP-N-acetylglucosamine/UDP-N-acetylgalactosamine diphosphorylase: UAP1 (92210515).

UDP-Glc biosynthesis, Glc => UDP-Glc (module M00549, complete in this genome)
1) alpha-D-Glucose => alpha-D-Glucose 6-phosphate. ATP + alpha-D-Glucose <=> ADP + alpha-D-Glucose 6-phosphate (R01786, EC 2.7.1.1). Catalysed by hexokinase: HXK1 (92206448), GLK1 (92206802), HXK2 (92206877).
2) alpha-D-Glucose 6-phosphate <=> D-Glucose 1-phosphate. D-Glucose 1-phosphate <=> alpha-D-Glucose 6-phosphate (R00959, EC 5.4.2.2). Catalysed by phosphoglucomutase: PGM2 (92206279), LODBEIA_P32510 (92208447).
3) D-Glucose 1-phosphate <=> UDP-glucose. UTP + D-Glucose 1-phosphate <=> Diphosphate + UDP-glucose (R00289, EC 2.7.7.9). Catalysed by UTP--glucose-1-phosphate uridylyltransferase: UGP1 (92206840).

GDP-Man biosynthesis, Man => GDP-Man (module M01015, complete in this genome)
1) D-Mannose => D-Mannose 6-phosphate. ATP + D-Mannose <=> ADP + D-Mannose 6-phosphate (R01326, EC 2.7.1.1). Catalysed by hexokinase: HXK1, GLK1, HXK2.
2) D-Mannose 6-phosphate <=> D-Mannose 1-phosphate (R01818, EC 5.4.2.8). Catalysed by phosphomannomutase: PMM1 (92207993).
3) D-Mannose 1-phosphate <=> GDP-mannose. GTP + D-Mannose 1-phosphate <=> Diphosphate + GDP-mannose (R00885, EC 2.7.7.13). Catalysed by mannose-1-phosphate guanylyltransferase: SRB1 (92208445).

UDP-Gal biosynthesis, Gal => UDP-Gal (module M00554, complete in this genome)
1) alpha-D-Galactose => alpha-D-Galactose 1-phosphate. ATP + alpha-D-Galactose <=> ADP + alpha-D-Galactose 1-phosphate (R01092, EC 2.7.1.6). Catalysed by galactokinase: GAL1 (92207963).
2) alpha-D-Galactose 1-phosphate <=> UDP-alpha-D-galactose. UDP-glucose + alpha-D-Galactose 1-phosphate <=> D-Glucose 1-phosphate + UDP-alpha-D-galactose (R00955, EC 2.7.7.12). Catalysed by UDPglucose--hexose-1-phosphate uridylyltransferase: GAL7 (92207965).

Further reactions
- N-Acetyl-alpha-D-galactosamine 1-phosphate <=> UDP-N-acetyl-D-galactosamine. UTP + N-Acetyl-alpha-D-galactosamine 1-phosphate <=> Diphosphate + UDP-N-acetyl-D-galactosamine (R10183, EC 2.7.7.83). Catalysed by UDP-N-acetylglucosamine/UDP-N-acetylgalactosamine diphosphorylase: UAP1.
- D-Fructose 6-phosphate <=> D-Mannose 6-phosphate. D-Mannose 6-phosphate <=> D-Fructose 6-phosphate (R00772, EC 5.3.1.8). Catalysed by mannose-6-phosphate isomerase: PMI1 (92208797).
- D-Glucosamine 6-phosphate => D-Fructose 6-phosphate. D-Glucosamine 6-phosphate + H2O <=> D-Fructose 6-phosphate + Ammonia (R00765, EC 3.5.99.6). Catalysed by glucosamine-6-phosphate deaminase: NAG1 (92206449).
- UDP-N-acetyl-alpha-D-glucosamine => Chitin. UDP-N-acetyl-alpha-D-glucosamine + Chitin <=> UDP + Chitin (R02335, EC 2.4.1.16). Catalysed by chitin synthase: CHS3 (92205989), CHS2 (92207080), CHS8 (92207417), CHS1 (92211119).
- Chitin => N-Acetyl-D-glucosamine. Chitin + H2O <=> N-Acetyl-D-glucosamine + Chitin (R01206, EC 3.2.1.14). Catalysed by chitinase: LODBEIA_P10850 (92206281), LODBEIA_P10860 (92206282), LODBEIA_P10880 (92206284), CHT3 (92207179), CHT4 (92209642), LODBEIA_P55370 (92210733), LODBEIA_P55380 (92210734).
- N-Acetyl-D-glucosamine 6-phosphate => D-Glucosamine 6-phosphate. N-Acetyl-D-glucosamine 6-phosphate + H2O <=> D-Glucosamine 6-phosphate + Acetate (R02059, EC 3.5.1.25). Catalysed by N-acetylglucosamine-6-phosphate deacetylase: DAC1 (92206450).
- D-Glucosamine => D-Glucosamine 6-phosphate. ATP + D-Glucosamine <=> ADP + D-Glucosamine 6-phosphate (R01961, EC 2.7.1.1). Catalysed by hexokinase: HXK1, GLK1, HXK2.
- Chitin => Chitosan. Chitin + n H2O <=> Chitosan + n Acetate (R02333, EC 3.5.1.41). Catalysed by chitin deacetylase: CDA2 (92206249).
- Chitin => Chitobiose. Chitin + H2O <=> Chitobiose + Chitin (R02334, EC 3.2.1.14). Catalysed by chitinase: LODBEIA_P10850, LODBEIA_P10860, LODBEIA_P10880, CHT3, CHT4, LODBEIA_P55370, LODBEIA_P55380.
- Chitobiose => N-Acetyl-D-glucosamine. Chitobiose + H2O <=> 2 N-Acetyl-D-glucosamine (R00022, EC 3.2.1.52). Catalysed by beta-N-acetylhexosaminidase: NGS1 (92206232); hexosaminidase: LODBEIA_P00050 (92205201), LODBEIA_P11630 (92206359), LODBEIA_P11720 (92206368), LODBEIA_P21150 (92207311), LODBEIA_P30820 (92208278), LODBEIA_P33880 (92208584), LODBEIA_P39230 (92209119), LODBEIA_P47330 (92209929), LODBEIA_P47420 (92209938), LODBEIA_P57570 (92210953).
- alpha-D-Glucose 6-phosphate <=> beta-D-Fructose 6-phosphate (R02740, EC 5.3.1.9). Catalysed by glucose-6-phosphate isomerase: PGI1 (92206950).
- alpha-D-Glucose 6-phosphate <=> D-Fructose 6-phosphate (R13199, EC 5.3.1.9). Catalysed by glucose-6-phosphate isomerase: PGI1.
- D-Fructose => D-Fructose 6-phosphate. ATP + D-Fructose <=> ADP + D-Fructose 6-phosphate (R00760, EC 2.7.1.1). Catalysed by hexokinase: HXK1, GLK1, HXK2.

Modules complete in this genome
- UDP-Glc biosynthesis, Glc => UDP-Glc (M00549)
- UDP-Gal biosynthesis, Gal => UDP-Gal (M00554)
- UDP-GlcNAc biosynthesis, eukaryotes, Fru-6P => UDP-GlcNAc (M00892)
- GDP-Man biosynthesis, Man => GDP-Man (M01015)
- GDP-Man biosynthesis, Fru-6P => GDP-Man (M01000)
